MapMan bin: Protein translocation > chloroplast > outer envelope TOC translocation system > regulatory factor (Toc12)
Species: Cucumis sativus L.
Database: MapMan bin assignment (PLAZA 5.0)
Identifier: 23.1.2.5
Parent bin: Protein translocation > chloroplast > outer envelope TOC translocation system

Genes assigned to this bin (2):
- CsaV3_3G032730
- CsaV3_3G032720
